A KEGG organism pathway
Organism: Flavobacterium covae (Prokaryotes > Bacteria > Bacteroidota > Flavobacterium)
Genes are placed on KEGG's reference pathway by orthology. The organism may not use every step.

[Reaction sequence 1]
(1) L-Aspartate => Iminoaspartate. L-Aspartate + Oxygen <=> Iminoaspartate + Hydrogen peroxide (R00481, EC 1.4.3.16). Catalysed by L-aspartate oxidase: AWN65_02500.
(2) Iminoaspartate => Quinolinate. Quinolinate + 2 H2O + Orthophosphate <=> Iminoaspartate + Glycerone phosphate (R04292, EC 2.5.1.72). Catalysed by quinolinate synthase: AWN65_02505.
(3) Quinolinate => Nicotinate D-ribonucleotide. Nicotinate D-ribonucleotide + Diphosphate + CO2 <=> Quinolinate + 5-Phospho-alpha-D-ribose 1-diphosphate (R03348, EC 2.4.2.19). Catalysed by nicotinate-nucleotide pyrophosphorylase (carboxylating): AWN65_06300.
(4) Nicotinate D-ribonucleotide <=> Deamino-NAD+. ATP + Nicotinate D-ribonucleotide <=> Diphosphate + Deamino-NAD+ (R03005, EC 2.7.7.18). Catalysed by nicotinate-nucleotide adenylyltransferase: AWN65_00825.
(5) Deamino-NAD+ => NAD+. ATP + Deamino-NAD+ + Ammonia <=> AMP + Diphosphate + NAD+ (R00189, EC 6.3.1.5). Catalysed by NAD+ synthase: AWN65_11510.

[Further reactions]
  Nicotinate D-ribonucleotide => Nicotinate D-ribonucleoside. Nicotinate D-ribonucleotide + H2O <=> Nicotinate D-ribonucleoside + Orthophosphate (R03346, EC 3.1.3.5). Catalysed by 5'-nucleotidase: AWN65_03425; 5'/3'-nucleotidase: AWN65_11940.
  Nicotinate D-ribonucleoside <=> Nicotinate. Nicotinate D-ribonucleoside + Orthophosphate <=> Nicotinate + alpha-D-Ribose 1-phosphate + H+ (R02295, EC 2.4.2.1). Catalysed by purine-nucleoside phosphorylase: AWN65_05485.
  Nicotinamide D-ribonucleotide <=> NAD+. ATP + Nicotinamide D-ribonucleotide <=> Diphosphate + NAD+ (R00137, EC 2.7.7.18). Catalysed by nicotinate-nucleotide adenylyltransferase: AWN65_00825.
  NAD+ => NADP+. ATP + NAD+ <=> ADP + NADP+ (R00104, EC 2.7.1.23). Catalysed by NAD+ kinase: ppnK (AWN65_12230).
  NAD+ => Nicotinamide. NAD+ + Histone N6-acetyl-L-lysine + H2O <=> Nicotinamide + Histone-L-lysine + O-Acetyl-ADP-ribose + H+ (R10633, EC 2.3.1.286). Catalysed by NAD-dependent protein deacetylase/lipoamidase: AWN65_04180.
  NAD+ => Nicotinamide. NAD+ + Protein N6-acetyl-L-lysine + H2O <=> Nicotinamide + Protein lysine + O-Acetyl-ADP-ribose + H+ (R10634, EC 2.3.1.286). Catalysed by NAD-dependent protein deacetylase/lipoamidase: AWN65_04180.
  Nicotinamide D-ribonucleotide <=> Nicotinamide. Nicotinamide D-ribonucleotide + Diphosphate <=> Nicotinamide + 5-Phospho-alpha-D-ribose 1-diphosphate (R01271, EC 2.4.2.12). Catalysed by nicotinamide phosphoribosyltransferase: AWN65_00835.
  Nicotinamide D-ribonucleotide => Nicotinamide-beta-riboside. Nicotinamide D-ribonucleotide + H2O <=> Nicotinamide-beta-riboside + Orthophosphate (R02323, EC 3.1.3.5). Catalysed by 5'-nucleotidase: AWN65_03425; 5'/3'-nucleotidase: AWN65_11940.
  Nicotinamide-beta-riboside <=> Nicotinamide. Nicotinamide-beta-riboside + Orthophosphate <=> Nicotinamide + alpha-D-Ribose 1-phosphate (R02294, EC 2.4.2.1). Catalysed by purine-nucleoside phosphorylase: AWN65_05485.

The pathway described above: Nicotinate and nicotinamide metabolism - Flavobacterium covae
KEGG pathway fcv00760
Class: Metabolism > Metabolism of cofactors and vitamins

[Modules complete in this genome]
  NAD biosynthesis, aspartate => quinolinate => NAD (M00115)
